Chorismate biosynthesis in Natrinema zhouii

Class: Metabolic intermediate biosynthesis. Proteins placed by automatic annotation (unreviewed entries).

Sub-pathway: chorismate from D-erythrose 4-phosphate and phosphoenolpyruvate
Step 3 of 7: 3-dehydroquinate dehydratase (EC 4.2.1.10). Genes: aroD (HYG81_12440, A0A7D6CMF7)
  3-dehydroquinate = 3-dehydroshikimate + H2O [RHEA:21096]
Step 4 of 7: shikimate dehydrogenase (NADP(+)) (EC 1.1.1.25). Genes: aroE (HYG81_12995, A0A7D6CMJ4)
  shikimate + NADP(+) = 3-dehydroshikimate + NADPH + H(+) [RHEA:17737]
Step 5 of 7: shikimate kinase (EC 2.7.1.71). Genes: aroK (HYG81_04615, A0A7D6GL67)
  shikimate + ATP = 3-phosphoshikimate + ADP + H(+) [RHEA:13121]
Step 6 of 7: 3-phosphoshikimate 1-carboxyvinyltransferase (EC 2.5.1.19). Genes: aroA (HYG81_16360, A0A7D6CN57)
  3-phosphoshikimate + phosphoenolpyruvate = 5-O-(1-carboxyvinyl)-3-phosphoshikimate + phosphate [RHEA:21256]
Step 7 of 7: chorismate synthase (EC 4.2.3.5). Genes: aroC (HYG81_16385, A0A7D6GJZ9)
  5-O-(1-carboxyvinyl)-3-phosphoshikimate = chorismate + phosphate [RHEA:21020]
